Complex: Predicted complex JAZF1-NR2C1-NR2C2
Organism: Homo sapiens
Complex Portal accession: CPX-13217

Components:
1. NR2C1 (Nuclear receptor subfamily 2 group C member 1, UniProt P13056)
2. NR2C2 (Nuclear receptor subfamily 2 group C member 2, UniProt P49116)
3. JAZF1 (Juxtaposed with another zinc finger protein 1, UniProt Q86VZ6)

hu.MAP: huMAP3_03273.1
Evidence: machine learning method evidence used in automatic assertion (ECO:0008004)